Amino sugar and nucleotide sugar metabolism - Hymenobacter taeanensis
KEGG pathway hts00520
Organism: Hymenobacter taeanensis (Prokaryotes > Bacteria > Bacteroidota > Hymenobacter)
Derived from the reference map by orthology, which does not show that the pathway is active here.
Class: Metabolism > Glycan biosynthesis and metabolism

UDP-Gal biosynthesis, Gal => UDP-Gal (module M00554, complete in this genome)
1. alpha-D-Galactose => alpha-D-Galactose 1-phosphate. ATP + alpha-D-Galactose <=> ADP + alpha-D-Galactose 1-phosphate (R01092, EC 2.7.1.6). Catalysed by galactokinase: galK (HMJ29_13950), galK (HMJ29_18395).
2. alpha-D-Galactose 1-phosphate <=> UDP-alpha-D-galactose. UDP-glucose + alpha-D-Galactose 1-phosphate <=> D-Glucose 1-phosphate + UDP-alpha-D-galactose (R00955, EC 2.7.7.12). Catalysed by UDPglucose--hexose-1-phosphate uridylyltransferase: HMJ29_13945, HMJ29_18390.

UDP-GlcA/GalA biosynthesis, UDP-Glc => UDP-GlcA => UDP-GalA (module M00999, complete in this genome)
1. UDP-glucose => UDP-glucuronate. UDP-glucose + H2O + 2 NAD+ <=> UDP-glucuronate + 2 NADH + 2 H+ (R00286, EC 1.1.1.22). Catalysed by UDPglucose 6-dehydrogenase: HMJ29_11575.
2. UDP-glucuronate <=> UDP-D-galacturonate (R01385, EC 5.1.3.6). Catalysed by UDP-glucuronate 4-epimerase: HMJ29_17625.

UDP-Galf biosynthesis, UDP-Glc => UDP-Galf (module M01004, complete in this genome)
1. UDP-glucose <=> UDP-alpha-D-galactose (R00291, EC 5.1.3.2). Catalysed by UDP-glucose 4-epimerase: galE (HMJ29_08170).
2. UDP-alpha-D-galactose <=> UDP-alpha-D-galactofuranose (R00505, EC 5.4.99.9). Catalysed by UDP-galactopyranose mutase: glf (HMJ29_03770).

GDP-Man biosynthesis, Fru-6P => GDP-Man (module M01000, complete in this genome)
1. D-Fructose 6-phosphate <=> D-Mannose 6-phosphate. D-Mannose 6-phosphate <=> D-Fructose 6-phosphate (R00772, EC 5.3.1.8). Catalysed by mannose-6-phosphate isomerase: HMJ29_09665.
2. D-Mannose 6-phosphate <=> D-Mannose 1-phosphate (R01818, EC 5.4.2.8). Catalysed by phosphomannomutase: glmM (HMJ29_09470).
3. D-Mannose 1-phosphate <=> GDP-mannose. GTP + D-Mannose 1-phosphate <=> Diphosphate + GDP-mannose (R00885, EC 2.7.7.13). Catalysed by mannose-1-phosphate guanylyltransferase: HMJ29_03145.

UDP-Glc biosynthesis, Glc => UDP-Glc (module M00549, partly present)
1. alpha-D-Glucose => alpha-D-Glucose 6-phosphate. Reaction R01786 or R02189. No gene is listed for this step.
2. alpha-D-Glucose 6-phosphate <=> D-Glucose 1-phosphate. D-Glucose 1-phosphate <=> alpha-D-Glucose 6-phosphate (R00959, EC 5.4.2.2). Catalysed by phosphoglucomutase: HMJ29_00090.
3. D-Glucose 1-phosphate <=> UDP-glucose. UTP + D-Glucose 1-phosphate <=> Diphosphate + UDP-glucose (R00289, EC 2.7.7.9). Catalysed by UTP--glucose-1-phosphate uridylyltransferase: HMJ29_18135.

Further reactions
D-Fructose 6-phosphate => D-Glucosamine 6-phosphate. L-Glutamine + D-Fructose 6-phosphate <=> L-Glutamate + D-Glucosamine 6-phosphate (R00768, EC 2.6.1.16). Catalysed by glutamine---fructose-6-phosphate transaminase (isomerizing): glmS (HMJ29_07755).
UDP-N-acetyl-alpha-D-glucosamine => UDP-N-acetyl-3-(1-carboxyvinyl)-D-glucosamine. Phosphoenolpyruvate + UDP-N-acetyl-alpha-D-glucosamine <=> UDP-N-acetyl-3-(1-carboxyvinyl)-D-glucosamine + Orthophosphate (R00660, EC 2.5.1.7). Catalysed by UDP-N-acetylglucosamine 1-carboxyvinyltransferase: murA (HMJ29_15830).
1,6-Anhydro-N-acetyl-beta-muramate => N-Acetylmuramic acid 6-phosphate. ATP + 1,6-Anhydro-N-acetyl-beta-muramate + H2O <=> ADP + N-Acetylmuramic acid 6-phosphate (R12755, EC 2.7.1.170). Catalysed by anhydro-N-acetylmuramic acid kinase: HMJ29_03830.
D-Glucosamine 6-phosphate => D-Fructose 6-phosphate. D-Glucosamine 6-phosphate + H2O <=> D-Fructose 6-phosphate + Ammonia (R00765, EC 3.5.99.6). Catalysed by glucosamine-6-phosphate deaminase: nagB (HMJ29_07825).
UDP-N-acetyl-alpha-D-glucosamine <=> UDP-N-acetyl-D-galactosamine (R00418, EC 5.1.3.7). Catalysed by UDP-N-acetylglucosamine/UDP-N-acetyl-alpha-D-glucosaminouronate 4-epimerase: HMJ29_08180.
N-Acetyl-D-glucosamine 6-phosphate => D-Glucosamine 6-phosphate. N-Acetyl-D-glucosamine 6-phosphate + H2O <=> D-Glucosamine 6-phosphate + Acetate (R02059, EC 3.5.1.25). Catalysed by N-acetylglucosamine-6-phosphate deacetylase: nagA (HMJ29_11135).
Chitobiose => N-Acetyl-D-glucosamine. Chitobiose + H2O <=> 2 N-Acetyl-D-glucosamine (R00022, EC 3.2.1.52). Catalysed by beta-N-acetylhexosaminidase: HMJ29_01295, HMJ29_11870; hexosaminidase: HMJ29_01855.
N-Acetylmuramic acid 6-phosphate <=> N-Acetyl-D-glucosamine 6-phosphate. (R)-Lactate + N-Acetyl-D-glucosamine 6-phosphate <=> N-Acetylmuramic acid 6-phosphate + H2O (R08555, EC 4.2.1.126). Catalysed by N-acetylmuramic acid 6-phosphate etherase: murQ (HMJ29_09515).
alpha-D-Glucose 6-phosphate <=> beta-D-Fructose 6-phosphate (R02740, EC 5.3.1.9). Catalysed by transaldolase / glucose-6-phosphate isomerase: HMJ29_19260.
alpha-D-Glucose 6-phosphate <=> D-Fructose 6-phosphate (R13199, EC 5.3.1.9). Catalysed by transaldolase / glucose-6-phosphate isomerase: HMJ29_19260.
D-Glucose 1-phosphate => dTDP-glucose. dTTP + D-Glucose 1-phosphate <=> Diphosphate + dTDP-glucose (R02328, EC 2.7.7.24). Catalysed by glucose-1-phosphate thymidylyltransferase: HMJ29_04705, rfbA (HMJ29_08185), HMJ29_08875.
1,4-beta-D-Xylan => D-Xylose. D-Xylose + 1,4-beta-D-Xylan <=> 1,4-beta-D-Xylan + H2O (R01433, EC 3.2.1.37). Catalysed by xylan 1,4-beta-xylosidase: HMJ29_19340.
UDP-L-arabinose <=> UDP-L-arabinofuranose (R09009, EC 5.4.99.9). Catalysed by UDP-galactopyranose mutase: glf.
Arabinan => L-Arabinose. Arabinan + H2O <=> Arabinan + L-Arabinose (R01762, EC 3.2.1.55). Catalysed by alpha-L-arabinofuranosidase: HMJ29_15290, HMJ29_19280.
D-Fructose => D-Fructose 6-phosphate. ATP + D-Fructose <=> ADP + D-Fructose 6-phosphate (R00760, EC 2.7.1.4). Catalysed by fructokinase: HMJ29_13675, HMJ29_13900.

Modules complete in this genome
UDP-Gal biosynthesis, Gal => UDP-Gal (M00554)
UDP-GlcA/GalA biosynthesis, UDP-Glc => UDP-GlcA => UDP-GalA (M00999)
UDP-Galf biosynthesis, UDP-Glc => UDP-Galf (M01004)
GDP-Man biosynthesis, Fru-6P => GDP-Man (M01000)
